A KEGG organism pathway
Organism: Rousettus aegyptiacus (Egyptian rousette) (Eukaryotes > Animals > Mammals > Chiroptera)
Derived from the reference map by orthology, which does not show that the pathway is active here.

Genes:
107497882: LOW QUALITY PROTEIN: membrane cofactor protein-like [K04007]
107505211: LOW QUALITY PROTEIN: membrane cofactor protein-like [K04007]
107510860: membrane cofactor protein-like [K04007]
CD46 (107513504): membrane cofactor protein isoform X1 [K04007]
107513508: LOW QUALITY PROTEIN: membrane cofactor protein-like [K04007]
CD80 (107508366): T-lymphocyte activation antigen CD80 [K05412]
CD86 (107497773): T-lymphocyte activation antigen CD86 isoform X1 [K05413]
CXADR (107512689): coxsackievirus and adenovirus receptor isoform X1 [K06788]

This pathway is Virion - Adenovirus - Rousettus aegyptiacus (Egyptian rousette).
KEGG pathway ray03267
Class: Genetic Information Processing > Information processing in viruses
